Lipoprotein biosynthesis (signal peptide cleavage) in Thauera humireducens

Class: Protein modification. Proteins placed by automatic annotation (unreviewed entries).

Other members. Genes: lspA (AC731_002295, A0A140IDQ3)
